Organism: Trichosporon asahii var. asahii CBS 8904. Proteins placed by automatic annotation (unreviewed entries).

Sub-pathway: thiamine phosphate from 4-amino-2-methyl-5-diphosphomethylpyrimidine and 4-methyl-5-(2-phosphoethyl)-thiazole
Step 1 of 1: thiamine phosphate synthase (EC 2.5.1.3); hydroxyethylthiazole kinase (EC 2.7.1.50). Genes: A1Q2_06213 (K1VJX0)
  4-methyl-5-(2-phosphooxyethyl)-thiazole + 4-amino-2-methyl-5-(diphosphooxymethyl)pyrimidine + H(+) = thiamine phosphate + diphosphate [RHEA:22328]
  2-[(2R,5Z)-2-carboxy-4-methylthiazol-5(2H)-ylidene]ethyl phosphate + 4-amino-2-methyl-5-(diphosphooxymethyl)pyrimidine + 2 H(+) = thiamine phosphate + CO2 + diphosphate [RHEA:47844]
  2-(2-carboxy-4-methylthiazol-5-yl)ethyl phosphate + 4-amino-2-methyl-5-(diphosphooxymethyl)pyrimidine + 2 H(+) = thiamine phosphate + CO2 + diphosphate [RHEA:47848]
  5-(2-hydroxyethyl)-4-methylthiazole + ATP = 4-methyl-5-(2-phosphooxyethyl)-thiazole + ADP + H(+) [RHEA:24212]

Pathway: thiamine diphosphate biosynthesis (cofactor biosynthesis) in Trichosporon asahii var. asahii CBS 8904.
